# Starch and sucrose metabolism - Bacteroides eggerthii
KEGG pathway beg00500
Organism: Bacteroides eggerthii (Prokaryotes > Bacteria > Bacteroidota > Bacteroides)
The steps and any description are KEGG's general ones. This genome's genes are matched to them by orthology.
Class: Metabolism > Carbohydrate metabolism

Glycogen degradation, glycogen => glucose-6P (module M00855, complete in this genome):
1. Starch => D-Glucose 1-phosphate. Starch + Orthophosphate <=> Amylose + D-Glucose 1-phosphate (R02111, EC 2.4.1.1). Catalysed by glycogen phosphorylase: glgP_1 (INE88_01039), glgP_2 (INE88_04092); 4-alpha-glucanotransferase: INE88_01142; pullulanase: pulA (INE88_00621).
2. D-Glucose 1-phosphate <=> D-Glucose 6-phosphate (R08639, EC 5.4.2.2). Catalysed by phosphoglucomutase: pgcA (INE88_03292).

Further reactions:
- ADP-glucose => Amylose. ADP-glucose + Amylose <=> ADP + Amylose (R02421, EC 2.4.1.21). Catalysed by starch synthase: INE88_02892.
- Amylose <=> Starch (R02110, EC 2.4.1.18). Catalysed by 1,4-alpha-glucan branching enzyme: glgB (INE88_03695).
- D-Glucose 1-phosphate => CDP-glucose. CTP + D-Glucose 1-phosphate <=> Diphosphate + CDP-glucose (R00956, EC 2.7.7.33). Catalysed by glucose-1-phosphate cytidylyltransferase: rfbF_1 (INE88_03484), rfbF_2 (INE88_04050).
- D-Glucose => D-Glucose 6-phosphate. ATP + D-Glucose <=> ADP + D-Glucose 6-phosphate (R00299, EC 2.7.1.2). Catalysed by glucokinase: INE88_00610, glcK_1 (INE88_01248), glcK_2 (INE88_01354).
- D-Glucose 6-phosphate <=> D-Fructose 6-phosphate (R00771, EC 5.3.1.9). Catalysed by glucose-6-phosphate isomerase: pgi (INE88_01092).
- Cellobiose => D-Glucose. Cellobiose + H2O <=> 2 D-Glucose (R00306, EC 3.2.1.21). Catalysed by beta-glucosidase: INE88_00662, xyl3A_1 (INE88_01345), xyl3A_2 (INE88_01435), INE88_01448, INE88_01465, INE88_01576, xyl3A_3 (INE88_02115), INE88_03316, INE88_03317, xyl3A_4 (INE88_03320).
- Cellulose => Cellodextrin. Cellulose + H2O <=> Cellulose + Cellodextrin (R11307, EC 3.2.1.4). Catalysed by endoglucanase: INE88_02916.
- Cellodextrin => Cellobiose + D-Glucose. Cellodextrin + (n-2) H2O <=> (n-2) D-Glucose + Cellobiose (R02887, EC 3.2.1.21). Catalysed by beta-glucosidase: INE88_00662, xyl3A_1, xyl3A_2, INE88_01448, INE88_01465, INE88_01576, xyl3A_3, INE88_03316, INE88_03317, xyl3A_4.
- Cellodextrin <=> Cellobiose (R11308, EC 3.2.1.4). Catalysed by endoglucanase: INE88_02916.
- Starch => D-Glucose. Starch + H2O <=> D-Glucose + Starch (R01790, EC 3.2.1.3). Catalysed by glucan 1,4-alpha-glucosidase: susB_1 (INE88_01331), susB_2 (INE88_03131).
- Starch <=> Dextrin + Maltose (R02112, EC 3.2.1.1, 3.2.1.133). Catalysed by alpha-amylase: susG (INE88_00646); cyclomaltodextrinase / maltogenic alpha-amylase / neopullulanase: INE88_02613; alpha-amylase: INE88_02890.
- Maltose => D-Glucose + beta-D-Glucose 1-phosphate. Maltose + Orthophosphate <=> D-Glucose + beta-D-Glucose 1-phosphate (R01555, EC 2.4.1.8). Catalysed by maltose phosphorylase: malP (INE88_00653).
- Maltose => D-Glucose + Amylose. Amylose + n D-Glucose <=> n Maltose (R05196, EC 2.4.1.25). Catalysed by 4-alpha-glucanotransferase: INE88_01142.
- Dextrin => D-Glucose. Dextrin + H2O <=> D-Glucose + Dextrin (R01791, EC 3.2.1.3). Catalysed by glucan 1,4-alpha-glucosidase: susB_1, susB_2.
- Cyclomaltodextrin => Maltodextrin. Cyclomaltodextrin + H2O <=> Maltodextrin (R03122, EC 3.2.1.54). Catalysed by cyclomaltodextrinase / maltogenic alpha-amylase / neopullulanase: INE88_02613.
- Maltodextrin => Maltose. Maltodextrin + H2O <=> Maltose (R11262, EC 3.2.1.1, 3.2.1.133). Catalysed by alpha-amylase: susG; cyclomaltodextrinase / maltogenic alpha-amylase / neopullulanase: INE88_02613; alpha-amylase: INE88_02890.
- D-Fructose => D-Fructose 6-phosphate. ATP + D-Fructose <=> ADP + D-Fructose 6-phosphate (R00760, EC 2.7.1.4). Catalysed by fructokinase: scrK (INE88_01722).
- beta-D-Glucoside => D-Glucose. beta-D-Glucoside + H2O <=> D-Glucose + ROH (R03527, EC 3.2.1.21). Catalysed by beta-glucosidase: INE88_00662, xyl3A_1, xyl3A_2, INE88_01448, INE88_01465, INE88_01576, xyl3A_3, INE88_03316, INE88_03317, xyl3A_4.

Modules complete in this genome:
- Glycogen degradation, glycogen => glucose-6P (M00855)
